Adenosylcobalamin biosynthesis in Actinomadura rayongensis

Class: Cofactor biosynthesis. Proteins placed by automatic annotation (unreviewed entries).

Sub-pathway: cob(II)yrinate a,c-diamide from precorrin-2 (aerobic route)
Step 9 of 10: hydrogenobyrinic acid a,c-diamide synthase (glutamine-hydrolyzing) (EC 6.3.5.9). Genes: cobB (GQ466_18040, A0A6I4WG06)
  hydrogenobyrinate + 2 L-glutamine + 2 ATP + 2 H2O = hydrogenobyrinate a,c-diamide + 2 L-glutamate + 2 ADP + 2 phosphate + 2 H(+) [RHEA:12544]

Sub-pathway: cob(II)yrinate a,c-diamide from sirohydrochlorin (anaerobic route)
Step 6 of 10: cobalt-precorrin-5B (C(1))-methyltransferase (EC 2.1.1.195). Genes: cbiD (GQ466_13190, A0A6I4WEN8)
  Co-precorrin-5B + S-adenosyl-L-methionine = Co-precorrin-6A + S-adenosyl-L-homocysteine [RHEA:26285]

Sub-pathway: adenosylcobalamin from cob(II)yrinate a,c-diamide
Step 2 of 7: corrinoid adenosyltransferase (EC 2.5.1.17). Genes: GQ466_02020 (A0A6I4W312)
  2 cob(II)yrinate a,c diamide + reduced [electron-transfer flavoprotein] + 2 ATP = 2 adenosylcob(III)yrinate a,c-diamide + 2 triphosphate + oxidized [electron-transfer flavoprotein] + 3 H(+) [RHEA:11528]
  2 cob(II)alamin + reduced [electron-transfer flavoprotein] + 2 ATP = 2 adenosylcob(III)alamin + 2 triphosphate + oxidized [electron-transfer flavoprotein] + 3 H(+) [RHEA:28671]
Step 5 of 7: adenosylcobinamide-phosphate guanylyltransferase (EC 2.7.7.62); adenosylcobinamide kinase (EC 2.7.1.156). Genes: GQ466_07500 (A0A6I4W6P7)
  adenosylcob(III)inamide phosphate + GTP + H(+) = adenosylcob(III)inamide-GDP + diphosphate [RHEA:22712]
  adenosylcob(III)inamide + GTP = adenosylcob(III)inamide phosphate + GDP + H(+) [RHEA:15765]
  adenosylcob(III)inamide + ATP = adenosylcob(III)inamide phosphate + ADP + H(+) [RHEA:15769]
Step 7 of 7: adenosylcobinamide-GDP ribazoletransferase (EC 2.7.8.26). Genes: cobS (GQ466_07495, A0A6I4W6H8)
  alpha-ribazole + adenosylcob(III)inamide-GDP = adenosylcob(III)alamin + GMP + H(+) [RHEA:16049]
  alpha-ribazole 5'-phosphate + adenosylcob(III)inamide-GDP = adenosylcob(III)alamin 5'-phosphate + GMP + H(+) [RHEA:23560]

Not placed at a step:
Other members. Genes: GQ466_18015 (A0A6I4W5C6), cobM (GQ466_13135, A0A6I4W670), GQ466_13195 (A0A6I4W6T0), cbiE (GQ466_13130, A0A6I4W893), GQ466_13205 (A0A6I4W9P9), cobQ (GQ466_18200, A0A6I4WCJ9), GQ466_13200 (A0A6I4WD57), cobD (GQ466_18205, A0A6I4WDN5)
